Pathway: Tyrosine metabolism - Pseudoliparis swirei (Mariana hadal snailfish)
KEGG pathway pswi00350
Organism: Pseudoliparis swirei (Mariana hadal snailfish) (Eukaryotes > Animals > Fishes > other Teleostei)
The steps and any description are KEGG's general ones. This genome's genes are matched to them by orthology.
Class: Metabolism > Amino acid metabolism

Tyrosine degradation, tyrosine => homogentisate (module M00044, complete in this genome)
1) L-Tyrosine => 3-(4-Hydroxyphenyl)pyruvate. L-Tyrosine + 2-Oxoglutarate <=> 3-(4-Hydroxyphenyl)pyruvate + L-Glutamate (R00734, EC 2.6.1.1). Catalysed by aspartate aminotransferase, cytoplasmic: 130190614, got1l1 (130196849), got1 (130207076); aspartate aminotransferase, mitochondrial: got2b (130193079). Alternatively: L-Tyrosine + H2O + Oxygen <=> 3-(4-Hydroxyphenyl)pyruvate + Ammonia + Hydrogen peroxide (R00729, EC 1.4.3.2). Catalysed by L-amino-acid oxidase: il4i1 (130210686).
2) 3-(4-Hydroxyphenyl)pyruvate => Homogentisate. 3-(4-Hydroxyphenyl)pyruvate + Oxygen <=> Homogentisate + CO2 (R02521, EC 1.13.11.27). Catalysed by 4-hydroxyphenylpyruvate dioxygenase: hpdb (130196599), hpda (130213399).
3) Homogentisate => 4-Maleylacetoacetate. Homogentisate + Oxygen <=> 4-Maleylacetoacetate (R02519, EC 1.13.11.5). Catalysed by homogentisate 1,2-dioxygenase: hgd (130206348).
4) 4-Maleylacetoacetate <=> 4-Fumarylacetoacetate (R03181, EC 5.2.1.2). Catalysed by maleylacetoacetate isomerase: gstz1 (130201549).
5) 4-Fumarylacetoacetate => Acetoacetate + Fumarate. Acetoacetate + Fumarate <=> 4-Fumarylacetoacetate + H2O (R01364, EC 3.7.1.2). Catalysed by fumarylacetoacetase: fah (130192226).

Catecholamine biosynthesis, tyrosine => dopamine => noradrenaline => adrenaline (module M00042, complete in this genome)
1) L-Tyrosine => 3,4-Dihydroxy-L-phenylalanine. L-Tyrosine + Oxygen <=> 3,4-Dihydroxy-L-phenylalanine + H2O (R00731, EC 1.14.18.1). Catalysed by tyrosinase: 130189390, tyr (130211087). Alternatively: Tetrahydrobiopterin + L-Tyrosine + Oxygen <=> 3,4-Dihydroxy-L-phenylalanine + Dihydrobiopterin + H2O (R01815, EC 1.14.16.2). Catalysed by tyrosine 3-monooxygenase: th (130195323), th2 (130200514).
2) 3,4-Dihydroxy-L-phenylalanine => Dopamine. 3,4-Dihydroxy-L-phenylalanine <=> Dopamine + CO2 (R02080, EC 4.1.1.28). Catalysed by aromatic-L-amino-acid/L-tryptophan decarboxylase: ddc (130212552).
3) Dopamine => L-Noradrenaline. Dopamine + 2 Ascorbate + Oxygen <=> L-Noradrenaline + 2 Monodehydroascorbate + H2O (R02535, EC 1.14.17.1). Catalysed by dopamine beta-monooxygenase: dbh (130205805).
4) L-Noradrenaline => L-Adrenaline. S-Adenosyl-L-methionine + L-Noradrenaline <=> S-Adenosyl-L-homocysteine + L-Adrenaline (R02533, EC 2.1.1.28). Catalysed by phenylethanolamine N-methyltransferase: 130203471.

Thyroid hormone biosynthesis, tyrosine => triiodothyronine/thyroxine (module M00043, complete in this genome)
1) L-Tyrosine => 3-Iodo-L-tyrosine. Hydroiodic acid + 3-Iodo-L-tyrosine <=> Iodine + L-Tyrosine (R03539, EC 1.11.1.8). Catalysed by thyroid peroxidase: epx (130195613), 130201641.
2) 3-Iodo-L-tyrosine => 3,5-Diiodo-L-tyrosine. Hydroiodic acid + 3,5-Diiodo-L-tyrosine <=> 3-Iodo-L-tyrosine + Iodine (R03973, EC 1.11.1.8). Catalysed by thyroid peroxidase: epx, 130201641.
3) 3,5-Diiodo-L-tyrosine => Triiodothyronine. 3-Iodo-L-tyrosine + 3,5-Diiodo-L-tyrosine + Hydrogen peroxide <=> Triiodothyronine + Dehydroalanine + 2 H2O (R03953, EC 1.11.1.8). Catalysed by thyroid peroxidase: epx, 130201641.
4) From the product of step 2: 3,5-Diiodo-L-tyrosine => Thyroxine. 2 3,5-Diiodo-L-tyrosine + Hydrogen peroxide <=> Thyroxine + Dehydroalanine + 2 H2O (R03208, EC 1.11.1.8). Catalysed by thyroid peroxidase: epx, 130201641.

Further reactions
* 3,4-Dihydroxyphenylacetaldehyde => 3,4-Dihydroxyphenylacetate. 3,4-Dihydroxyphenylacetaldehyde + NAD+ + H2O <=> 3,4-Dihydroxyphenylacetate + NADH + H+ (R03300, EC 1.2.1.5). Catalysed by aldehyde dehydrogenase (NAD(P)+): aldh3b1 (130188931), aldh3b4 (130196128).
* 3,4-Dihydroxyphenylacetate => Homovanillate. S-Adenosyl-L-methionine + 3,4-Dihydroxyphenylacetate <=> S-Adenosyl-L-homocysteine + Homovanillate (R03304, EC 2.1.1.6). Catalysed by catechol O-methyltransferase: comtb (130208366), 130210192, tomt (130211383).
* 3,4-Dihydroxyphenylacetaldehyde => 3,4-Dihydroxyphenylacetate. 3,4-Dihydroxyphenylacetaldehyde + NADP+ + H2O <=> 3,4-Dihydroxyphenylacetate + NADPH + H+ (R03302, EC 1.2.1.5). Catalysed by aldehyde dehydrogenase (NAD(P)+): aldh3b1, aldh3b4.
* L-Dopachrome <=> 5,6-Dihydroxyindole-2-carboxylate (R03673, EC 5.3.3.12). Catalysed by dopachrome tautomerase: dct (130205244).
* 5,6-Dihydroxyindole-2-carboxylate => 5,6-Indolequinone-2-carboxylic acid. 2 5,6-Dihydroxyindole-2-carboxylate + Oxygen <=> 2 5,6-Indolequinone-2-carboxylic acid + 2 H2O (R08965, EC 1.14.18.-). Catalysed by tyrosinase-related protein 1: tyrp1b (130190107), 130211723.
* 5,6-Dihydroxyindole => Indole-5,6-quinone. 2 5,6-Dihydroxyindole + Oxygen <=> 2 Indole-5,6-quinone + 2 H2O (R04884, EC 1.14.18.1). Catalysed by tyrosinase: 130189390, tyr.
* L-Tyrosine => Tyramine. L-Tyrosine <=> Tyramine + CO2 (R00736, EC 4.1.1.28). Catalysed by aromatic-L-amino-acid/L-tryptophan decarboxylase: ddc.
* Tyramine => 4-Hydroxyphenylacetaldehyde. Tyramine + H2O + Oxygen <=> 4-Hydroxyphenylacetaldehyde + Ammonia + Hydrogen peroxide (R02382, EC 1.4.3.21, 1.4.3.4). Catalysed by monoamine oxidase: maoa (130204246), si:ch211-127i16.2 (130204847); primary-amine oxidase: aoc2 (130189075).
* 4-Hydroxyphenylacetaldehyde <=> 4-Hydroxyphenylacetate. 4-Hydroxyphenylacetaldehyde + NAD+ + H2O <=> 4-Hydroxyphenylacetate + NADH + H+ (R02695, EC 1.2.1.5). Catalysed by aldehyde dehydrogenase (NAD(P)+): aldh3b1, aldh3b4.
* 3-Fumarylpyruvate => Pyruvate + Fumarate. 3-Fumarylpyruvate + H2O <=> Fumarate + Pyruvate (R01085, EC 3.7.1.5). Catalysed by acylpyruvate hydrolase: fahd1 (130189182).
* Gentisate aldehyde => 2,5-Dihydroxybenzoate. 2,5-Dihydroxybenzoate + Hydrogen peroxide <=> Gentisate aldehyde + Oxygen + H2O (R02657, EC 1.2.3.1). Catalysed by aldehyde oxidase: 130204694, 130204701.
* 4-Hydroxyphenylacetaldehyde <=> 4-Hydroxyphenylacetate. 4-Hydroxyphenylacetaldehyde + NADP+ + H2O <=> 4-Hydroxyphenylacetate + NADPH + H+ (R02697, EC 1.2.1.5). Catalysed by aldehyde dehydrogenase (NAD(P)+): aldh3b1, aldh3b4.
* L-Tyrosine => Dopaquinone. 3,4-Dihydroxy-L-phenylalanine + L-Tyrosine + Oxygen <=> Dopaquinone + 3,4-Dihydroxy-L-phenylalanine + H2O (R02078, EC 1.14.18.1). Catalysed by tyrosinase: 130189390, tyr.
* 3-(4-Hydroxyphenyl)pyruvate <=> 2-Hydroxy-3-(4-hydroxyphenyl)propenoate (R03342, EC 5.3.2.1). Catalysed by phenylpyruvate tautomerase: 130209954, mif (130209955).
* Dopamine => 3,4-Dihydroxyphenylacetaldehyde. Dopamine + H2O + Oxygen <=> 3,4-Dihydroxyphenylacetaldehyde + Ammonia + Hydrogen peroxide (R04300, EC 1.4.3.21, 1.4.3.4). Catalysed by monoamine oxidase: maoa, si:ch211-127i16.2; primary-amine oxidase: aoc2.
* Dopamine => 3-Methoxytyramine. S-Adenosyl-L-methionine + Dopamine <=> S-Adenosyl-L-homocysteine + 3-Methoxytyramine (R04301, EC 2.1.1.6). Catalysed by catechol O-methyltransferase: comtb, 130210192, tomt.
* 3-Methoxytyramine => 3-Methoxy-4-hydroxyphenylacetaldehyde. 3-Methoxytyramine + H2O + Oxygen <=> 3-Methoxy-4-hydroxyphenylacetaldehyde + Hydrogen peroxide + Ammonia (R04890, EC 1.4.3.4). Catalysed by monoamine oxidase: maoa, si:ch211-127i16.2.
* 3-Methoxy-4-hydroxyphenylacetaldehyde => Homovanillate. 3-Methoxy-4-hydroxyphenylacetaldehyde + NAD+ + H2O <=> Homovanillate + NADH + H+ (R04888, EC 1.2.1.5). Catalysed by aldehyde dehydrogenase (NAD(P)+): aldh3b1, aldh3b4.
* 3-Methoxy-4-hydroxyphenylacetaldehyde => Homovanillate. 3-Methoxy-4-hydroxyphenylacetaldehyde + NADP+ + H2O <=> Homovanillate + NADPH + H+ (R04889, EC 1.2.1.5). Catalysed by aldehyde dehydrogenase (NAD(P)+): aldh3b1, aldh3b4.
* L-Noradrenaline => 3,4-Dihydroxymandelaldehyde. L-Noradrenaline + H2O + Oxygen <=> 3,4-Dihydroxymandelaldehyde + Ammonia + Hydrogen peroxide (R02532, EC 1.4.3.4). Catalysed by monoamine oxidase: maoa, si:ch211-127i16.2.
* 3,4-Dihydroxymandelaldehyde <=> 3,4-Dihydroxymandelate. 3,4-Dihydroxymandelaldehyde + NAD+ + H2O <=> 3,4-Dihydroxymandelate + NADH + H+ (R04882, EC 1.2.1.5). Catalysed by aldehyde dehydrogenase (NAD(P)+): aldh3b1, aldh3b4.
* 3,4-Dihydroxymandelate <=> 3-Methoxy-4-hydroxymandelate. S-Adenosyl-L-methionine + 3,4-Dihydroxymandelate <=> S-Adenosyl-L-homocysteine + 3-Methoxy-4-hydroxymandelate (R04887, EC 2.1.1.6). Catalysed by catechol O-methyltransferase: comtb, 130210192, tomt.
* 3,4-Dihydroxymandelaldehyde <=> 3,4-Dihydroxymandelate. 3,4-Dihydroxymandelaldehyde + NADP+ + H2O <=> 3,4-Dihydroxymandelate + NADPH + H+ (R04883, EC 1.2.1.5). Catalysed by aldehyde dehydrogenase (NAD(P)+): aldh3b1, aldh3b4.
* L-Noradrenaline => L-Normetanephrine. S-Adenosyl-L-methionine + L-Noradrenaline <=> S-Adenosyl-L-homocysteine + L-Normetanephrine (R02534, EC 2.1.1.6). Catalysed by catechol O-methyltransferase: comtb, 130210192, tomt.
* L-Normetanephrine => 3-Methoxy-4-hydroxyphenylglycolaldehyde. L-Normetanephrine + H2O + Oxygen <=> 3-Methoxy-4-hydroxyphenylglycolaldehyde + Ammonia + Hydrogen peroxide (R04893, EC 1.4.3.4). Catalysed by monoamine oxidase: maoa, si:ch211-127i16.2.
* 3-Methoxy-4-hydroxyphenylglycolaldehyde => 3-Methoxy-4-hydroxymandelate. 3-Methoxy-4-hydroxyphenylglycolaldehyde + NAD+ + H2O <=> 3-Methoxy-4-hydroxymandelate + NADH + H+ (R04891, EC 1.2.1.5). Catalysed by aldehyde dehydrogenase (NAD(P)+): aldh3b1, aldh3b4.
* 3-Methoxy-4-hydroxyphenylglycolaldehyde => 3-Methoxy-4-hydroxymandelate. 3-Methoxy-4-hydroxyphenylglycolaldehyde + NADP+ + H2O <=> 3-Methoxy-4-hydroxymandelate + NADPH + H+ (R04892, EC 1.2.1.5). Catalysed by aldehyde dehydrogenase (NAD(P)+): aldh3b1, aldh3b4.
* L-Adrenaline => 3,4-Dihydroxymandelaldehyde. L-Adrenaline + H2O + Oxygen <=> 3,4-Dihydroxymandelaldehyde + Methylamine + Hydrogen peroxide (R02919, EC 1.4.3.4). Catalysed by monoamine oxidase: maoa, si:ch211-127i16.2.
* L-Adrenaline => L-Metanephrine. S-Adenosyl-L-methionine + L-Adrenaline <=> S-Adenosyl-L-homocysteine + L-Metanephrine (R02920, EC 2.1.1.6). Catalysed by catechol O-methyltransferase: comtb, 130210192, tomt.
* L-Metanephrine => 3-Methoxy-4-hydroxyphenylglycolaldehyde. L-Metanephrine + H2O + Oxygen <=> 3-Methoxy-4-hydroxyphenylglycolaldehyde + Hydrogen peroxide + Methylamine (R04894, EC 1.4.3.4). Catalysed by monoamine oxidase: maoa, si:ch211-127i16.2.
* 3,4-Dihydroxyphenylethyleneglycol <=> 3,4-Dihydroxymandelaldehyde. 3,4-Dihydroxyphenylethyleneglycol + NAD+ <=> 3,4-Dihydroxymandelaldehyde + NADH + H+ (R04880, EC 1.1.1.1). Catalysed by S-(hydroxymethyl)glutathione dehydrogenase / alcohol dehydrogenase: 130201882, 130201883, 130201884, 130201885, 130209851.
* 3,4-Dihydroxyphenylethyleneglycol => 3-Methoxy-4-hydroxyphenylethyleneglycol. S-Adenosyl-L-methionine + 3,4-Dihydroxyphenylethyleneglycol <=> S-Adenosyl-L-homocysteine + 3-Methoxy-4-hydroxyphenylethyleneglycol (R04881, EC 2.1.1.6). Catalysed by catechol O-methyltransferase: comtb, 130210192, tomt.

Compounds on the reference map, across all species
Pyruvate; Succinate; L-Tyrosine; Fumarate; Phenol; Acetoacetate; Succinate semialdehyde; 3,4-Dihydroxy-L-phenylalanine; Tyramine; Hydroquinone; Homogentisate; L-Noradrenaline; 2,5-Dihydroxybenzoate; 4-Hydroxyphenylacetate; L-Adrenaline; 4-Coumarate; Dopaquinone; 4-Maleylacetoacetate; 3,5-Diiodo-L-tyrosine; 4-Fumarylacetoacetate; 3,4-Dihydroxyphenylacetate; 3-(4-Hydroxyphenyl)pyruvate; Maleic acid; L-Dopachrome; Thyroxine; Rosmarinate; Maleylpyruvate; N-Methyltyramine; Triiodothyronine; 3-Fumarylpyruvate; 3-Iodo-L-tyrosine; 2-Oxohept-3-enedioate; 4-Chlorophenylacetate; Dopamine; 4-Hydroxyphenylacetaldehyde; (R)-3-(4-Hydroxyphenyl)lactate; 3,4-Dihydroxyphenylacetaldehyde; 3-(3,4-Dihydroxyphenyl)pyruvate; 5-Carboxy-2-oxohept-3-enedioate; 5,6-Dihydroxyindole-2-carboxylate; 5-Carboxymethyl-2-hydroxymuconate; 3-Amino-3-(4-hydroxyphenyl)propanoate; 2-Hydroxy-5-carboxymethylmuconate semialdehyde; 4-(L-Alanin-3-yl)-2-hydroxy-cis,cis-muconate 6-semialdehyde; 5-(L-Alanin-3-yl)-2-hydroxy-cis,cis-muconate 6-semialdehyde; 4-Hydroxyphenylacetyl-CoA; 2-Hydroxy-3-(4-hydroxyphenyl)propenoate; 3,4-Dihydroxyphenylethyleneglycol; 3,4-Dihydroxymandelaldehyde; 5,6-Dihydroxyindole; Indole-5,6-quinone; 3,4-Dihydroxymandelate; 3-Methoxy-4-hydroxyphenylacetaldehyde; Homovanillate; 3-Methoxy-4-hydroxyphenylglycolaldehyde; 3-Methoxy-4-hydroxymandelate; Gentisate aldehyde; 3-Methoxytyramine; L-Metanephrine; L-Normetanephrine; 3-Hydroxyphenylacetate; 3-Methoxy-4-hydroxyphenylethyleneglycol; 4-Hydroxyphenylacetylglutamic acid; p-Hydroxyphenylacetylglycine; 2-Hydroxyhepta-2,4-dienedioate; 2-Carboxy-2,3-dihydro-5,6-dihydroxyindole; 4-Hydroxyphenylethanol; Salidroside; Stizolobate; Stizolobinate; Hordenine; 2,4-Dihydroxyhept-2-enedioate; 3,4-Dihydroxyphenylpropanoate; Cysteinyldopa; Phaeomelanin; Eumelanin; 5,6-Indolequinone-2-carboxylic acid; (R)-3-(3,4-Dihydroxyphenyl)lactate

Modules complete in this genome
* Thyroid hormone biosynthesis, tyrosine => triiodothyronine/thyroxine (M00043)
* Catecholamine biosynthesis, tyrosine => dopamine => noradrenaline => adrenaline (M00042)
* Tyrosine degradation, tyrosine => homogentisate (M00044)

Related pathways
* Citrate cycle (TCA cycle); Phenylalanine metabolism; Phenylalanine, tyrosine and tryptophan biosynthesis; Pyruvate metabolism; Butanoate metabolism
